L-phenylalanine biosynthesis in Segatella buccae ATCC 33574

Class: Amino-acid biosynthesis. Proteins placed by automatic annotation (unreviewed entries).

Sub-pathway: phenylpyruvate from prephenate
Step 1 of 1: prephenate dehydratase (EC 4.2.1.51). Genes: pheA (HMPREF6485_2149, E6K963)
  prephenate + H(+) = 3-phenylpyruvate + CO2 + H2O [RHEA:21648]
